Pathway: C5-Branched dibasic acid metabolism - Sinorhizobium fredii HH103
KEGG pathway sfh00660
Organism: Sinorhizobium fredii HH103 (Prokaryotes > Bacteria > Alphaproteobacteria > Sinorhizobium)
Genes are placed on KEGG's reference pathway by orthology. The organism may not use every step.
Class: Metabolism > Carbohydrate metabolism

Isoleucine biosynthesis, pyruvate => 2-oxobutanoate (module M00535, partly present):
(1) Pyruvate => (R)-2-Methylmalate. Reaction R07399. No gene is listed for this step.
(2) (R)-2-Methylmalate <=> 2-Methylmaleate. (R)-2-Methylmalate <=> 2-Methylmaleate + H2O (R03896, EC 4.2.1.35). Catalysed by 3-isopropylmalate/(R)-2-methylmalate dehydratase large subunit: leuC (SFHH103_03173); 3-isopropylmalate/(R)-2-methylmalate dehydratase small subunit: leuD (SFHH103_03188).
(3) 2-Methylmaleate <=> D-erythro-3-Methylmalate. 2-Methylmaleate + H2O <=> D-erythro-3-Methylmalate (R03898, EC 4.2.1.35). Catalysed by 3-isopropylmalate/(R)-2-methylmalate dehydratase large subunit: leuC; 3-isopropylmalate/(R)-2-methylmalate dehydratase small subunit: leuD.
(4) D-erythro-3-Methylmalate <=> 2-Oxobutanoate. 2-Oxobutanoate + CO2 + NADH + H+ <=> D-erythro-3-Methylmalate + NAD+ (R00994, EC 1.1.1.85). Catalysed by 3-isopropylmalate dehydrogenase: leuB (SFHH103_03466).

Further reactions:
- Pyruvate => Parapyruvate. Parapyruvate <=> 2 Pyruvate (R00008, EC 4.1.3.17). Catalysed by 4-hydroxy-4-methyl-2-oxoglutarate aldolase: SFHH103_02505, SFHH103_06788.
- Pyruvate => (S)-2-Acetolactate. (S)-2-Acetolactate + CO2 <=> 2 Pyruvate (R00226, EC 2.2.1.6). Catalysed by acetolactate synthase I/II/III large subunit: ilvB1 (SFHH103_00218), ilvB2 (SFHH103_01283), ilvI (SFHH103_01953), ilvG (SFHH103_02033), SFHH103_03104, SFHH103_06239, ilvG (SFHH103_06460); acetolactate synthase I/III small subunit: ilvH (SFHH103_01952).
- Propanoyl-CoA + Glyoxylate <=> L-erythro-3-Methylmalyl-CoA (R00934, EC 4.1.3.24). Catalysed by malyl-CoA/(S)-citramalyl-CoA lyase: cite1 (SFHH103_02474).
- Itaconate <=> Itaconyl-CoA. ATP + Itaconate + CoA <=> ADP + Orthophosphate + Itaconyl-CoA (R02404, EC 6.2.1.5). Catalysed by succinyl-CoA synthetase alpha subunit: sucd3 (SFHH103_03160); succinyl-CoA synthetase beta subunit: succ3 (SFHH103_03161).
- Itaconyl-CoA <=> Itaconate. Succinyl-CoA + Itaconate <=> Succinate + Itaconyl-CoA (R02407, EC 2.8.3.-). Catalysed by itaconate CoA-transferase: SFHH103_02515.
- (3S)-Citramalyl-CoA <=> Pyruvate. (3S)-Citramalyl-CoA <=> Acetyl-CoA + Pyruvate (R00237, EC 4.1.3.25). Catalysed by malyl-CoA/(S)-citramalyl-CoA lyase: cite1.
- (S)-2-Methylmalate <=> (3S)-Citramalyl-CoA. Succinyl-CoA + (S)-2-Methylmalate <=> Succinate + (3S)-Citramalyl-CoA (R03154, EC 2.8.3.22). Catalysed by itaconate CoA-transferase: SFHH103_02515.

Compounds on the reference map, across all species:
Pyruvate; Acetyl-CoA; L-Glutamate; 2-Oxoglutarate; Acetate; Glyoxylate; Propanoyl-CoA; 2-Oxobutanoate; cis-Aconitate; Itaconate; Itaconyl-CoA; 4-Methylene-L-glutamate; (R)-Acetoin; (3S)-Citramalyl-CoA; 4-Methylene-L-glutamine; Mesaconate; 2-Methylmaleate; trans-Aconitate; (R)-2-Methylmalate; (S)-2-Methylmalate; 2-Hydroxyglutarate; Propanoyl phosphate; L-threo-3-Methylaspartate; (S)-2-Acetolactate; L-erythro-3-Methylmalyl-CoA; 2-Methylfumaryl-CoA; L-threo-3-Methylmalate; Methyloxaloacetate; D-threo-3-Methylmalate; D-erythro-3-Methylmalate; Parapyruvate; 4-Hydroxy-4-methylglutamate; 4-Methylene-2-oxoglutarate; 4-Methyl-L-glutamate; 2-Hydroxyparaconate

Related pathways:
- Glycolysis / Gluconeogenesis; Citrate cycle (TCA cycle); Alanine, aspartate and glutamate metabolism; Valine, leucine and isoleucine biosynthesis; Pyruvate metabolism; Propanoate metabolism; Nicotinate and nicotinamide metabolism
